LIN9: predicted functional interactions
Reactome functional interaction network. Organism: Homo sapiens.

LIN9 has a predicted functional interaction (classifier score) with CDK2 (0.89), DTL (0.88), EZH2 (0.89).